Dimethylallyl diphosphate biosynthesis in Mycolicibacterium confluentis

Class: Isoprenoid biosynthesis. Proteins placed by automatic annotation (unreviewed entries).

Sub-pathway: dimethylallyl diphosphate from (2E)-4-hydroxy-3-methylbutenyl diphosphate
Step 1 of 1: 4-hydroxy-3-methylbut-2-enyl diphosphate reductase (EC 1.17.7.4). Genes: ispH (MCNF_07820, A0A7I7XSB1)
  isopentenyl diphosphate + 2 oxidized [2Fe-2S]-[ferredoxin] + H2O = (2E)-4-hydroxy-3-methylbut-2-enyl diphosphate + 2 reduced [2Fe-2S]-[ferredoxin] + 2 H(+) [RHEA:24488]
  dimethylallyl diphosphate + 2 oxidized [2Fe-2S]-[ferredoxin] + H2O = (2E)-4-hydroxy-3-methylbut-2-enyl diphosphate + 2 reduced [2Fe-2S]-[ferredoxin] + 2 H(+) [RHEA:24825]
